Organism: Agromyces intestinalis. Proteins placed by automatic annotation (unreviewed entries).

Sub-pathway: UMP from uracil
Step 1 of 1: uracil phosphoribosyltransferase (EC 2.4.2.9). Genes: upp (FLP10_06810, A0A5C1YFB7)
  UMP + diphosphate = 5-phospho-alpha-D-ribose 1-diphosphate + uracil [RHEA:13017]

Pathway: UMP biosynthesis via salvage pathway (pyrimidine metabolism) in Agromyces intestinalis.
